Carbohydrate-active enzymes of one genome, by CAZy family (locus or protein name [GenBank protein]).
Glycoside Hydrolases (GH) in 18 proteins; GlycosylTransferases (GT) in 22 proteins; Carbohydrate Esterases (CE) in 6 proteins; Carbohydrate-Binding Modules (CBM) in 4 proteins

GH3
  NY051_11315 [UWE90071.1]
GH13
  NY051_05295 [UWE90974.1]
  NY051_07920 [UWE89530.1]
  NY051_10155 (fragment) [UWE89887.1]
  NY051_10150 (fragment) [UWE89886.1]
  NY051_07925 [UWE89531.1]
GH13+CBM48+GH13
  NY051_08795 [UWE89672.1]
GH25
  NY051_10650 [UWE89969.1]
GH33
  NY051_07870 [UWE91116.1]
GH76
  NY051_00195 [UWE91044.1]
GH77
  NY051_01965 (MalQ) [UWE90424.1]
GH183
  NY051_00565 [UWE91048.1]
GHnc
  NY051_00145 [UWE90130.1]
  NY051_06720 [UWE89330.1]
  NY051_06630 [UWE89314.1]
GT2
  NY051_11190 [UWE90048.1]
  NY051_04470 [UWE90847.1]
  NY051_07175 [UWE89402.1]
GT4
  NY051_08655 (MshA) [UWE89652.1]
  NY051_05680 (GlgA) [UWE91038.1]
  NY051_11285 [UWE90066.1]
  NY051_08465 [UWE89621.1]
  NY051_03710 [UWE90719.1]
GT20
  NY051_00835 [UWE90247.1]
GT35
  NY051_02860 [UWE90576.1]
GT39
  NY051_06290 [UWE89253.1]
GT51
  NY051_10710 [UWE89980.1]
  NY051_09075 [UWE89717.1]
GT53
  NY051_09550 [UWE89792.1]
GT81
  NY051_05710 [UWE91043.1]
GT85
  NY051_09545 [UWE91133.1]
GT87
  NY051_10880 [UWE91151.1]
  NY051_00470 [UWE90184.1]
GT89
  NY051_11205 [UWE90051.1]
GT119
  NY051_02630 (FtsW) [UWE90537.1]
  NY051_10015 [UWE89868.1]
GTnc
  NY051_09195 [UWE89738.1]
CE1
  NY051_11210 [UWE90052.1]
  NY051_11215 [UWE90053.1]
CE4
  NY051_09425 [UWE89774.1]
CE9
  NY051_07985 [UWE89542.1]
CE14
  NY051_05780 (MshB) [UWE89165.1]
  NY051_06000 (McA) [UWE89206.1]
CBM48+GH13
  NY051_02765 (GlgX) [UWE90559.1]
  NY051_06125 (PulA) [UWE89227.1]
  NY051_05300 (GlgB) [UWE90975.1]

This is Corynebacterium diphtheriae bv. gravis 648/22.